Glycerolipid metabolism in Bursaphelenchus okinawaensis

Class: Lipid metabolism. Proteins placed by automatic annotation (unreviewed entries).

Member: diacylglycerol O-acyltransferase (EC 2.3.1.20); retinol O-fatty-acyltransferase (EC 2.3.1.76). Genes: BOKJ2_LOCUS10215 (A0A811L2W9)
  1,2-di-(9Z-octadecenoyl)-sn-glycerol + hexadecanoyl-CoA = 1,2-di-(9Z)-octadecenoyl-3-hexadecanoyl-sn-glycerol + CoA [RHEA:38163]
  2,3-di-(9Z)-octadecenoyl-sn-glycerol + (9Z)-octadecenoyl-CoA = 1,2,3-tri-(9Z-octadecenoyl)-glycerol + CoA [RHEA:38439]
  1,2-di-(9Z-octadecenoyl)-glycerol + (9Z)-octadecenoate + H(+) = 1,2,3-tri-(9Z-octadecenoyl)-glycerol + H2O [RHEA:38379]
  1,3-di-(9Z-octadecenoyl)-glycerol + (9Z)-octadecenoyl-CoA = 1,2,3-tri-(9Z-octadecenoyl)-glycerol + CoA [RHEA:38435]
  an acyl-CoA + a 1,2-diacyl-sn-glycerol = a triacyl-sn-glycerol + CoA [RHEA:10868]
  all-trans-retinol + hexadecanoyl-CoA = all-trans-retinyl hexadecanoate + CoA [RHEA:38175]
  1-O-(9Z-octadecenyl)-glycerol + (9Z)-octadecenoyl-CoA = 1-O-(9Z-octadecyl)-3-(9Z-octadecenoyl)-glycerol + CoA [RHEA:55340]
  1-octadecanoyl-2-(5Z,8Z,11Z,14Z-eicosatetraenoyl)-sn-glycerol + (9Z)-octadecenoyl-CoA = 1-octadecanoyl-2-(5Z,8Z,11Z,14Z)-eicosatetraenoyl-3-(9Z)-octadecenoyl-sn-glycerol + CoA [RHEA:38307]
  1-O-(9Z-octadecyl)-3-(9Z-octadecenoyl)-glycerol + (9Z)-octadecenoyl-CoA = 1-O-(9Z-octadecenyl)-2,3-di-(9Z-octadecenoyl)glycerol + CoA [RHEA:55344]
  hexadecane-1,2-diol + 2 hexadecanoyl-CoA = 1,2-O,O-dihexadecanoyl-1,2-hexadecanediol + 2 CoA [RHEA:38211]
  2-(9Z-octadecenoyl)-glycerol + (9Z)-octadecenoyl-CoA = 1,2-di-(9Z-octadecenoyl)-sn-glycerol + CoA [RHEA:37911]
  1-(9Z-octadecenoyl)-glycerol + (9Z)-octadecenoyl-CoA = 1,2-di-(9Z-octadecenoyl)-glycerol + CoA [RHEA:37915]
  1,2-di-(9Z-octadecenoyl)-sn-glycerol + (9Z)-octadecenoyl-CoA = 1,2,3-tri-(9Z-octadecenoyl)-glycerol + CoA [RHEA:38219]
  hexadecan-1-ol + hexadecanoyl-CoA = hexadecyl hexadecanoate + CoA [RHEA:38167]
  hexadecane-1,2-diol + hexadecanoyl-CoA = 2-hydroxyhexadecyl hexadecanoate + CoA [RHEA:38171]
  13-cis-retinol + hexadecanoyl-CoA = 13-cis-retinyl hexadecanoate + CoA [RHEA:55296]
  2-(9Z-octadecenoyl)-glycerol + hexadecanoyl-CoA = 1-hexadecanoyl-2-(9Z-octadecenoyl)-sn-glycerol + CoA [RHEA:38071]
  all-trans-retinol + an acyl-CoA = an all-trans-retinyl ester + CoA [RHEA:11488]
